Transport, extracellular in Ectothiorhodospira magna B7 7
Subsystem of EMBL GEMs Ectothiorhodospira magna B7 7, a genome-scale metabolic model of Ectothiorhodospira magna B7 7. It holds 18 reactions and 14 genes.
The model file names no subsystems; reactions are grouped by the subsystem or pathway that their identifiers have in BiGG, VMH, KEGG or MetaCyc, so a group may be only a fragment of its pathway.

1. Acetaldehyde reversible transport (ACALDt)
   Acetaldehyde [extracellular space] ⇌ Acetaldehyde [cytosol]
   Genes: none (spontaneous)

2. Butyrate transport via proton symport, reversible (BUTt2r)
   Butyrate (n-C4:0) [extracellular space] + H+ [extracellular space] ⇌ Butyrate (n-C4:0) [cytosol] + H+ [cytosol]

3. Benzoate transport (diffusion) (BZt)
   Benzoate [extracellular space] ⇌ Benzoate [cytosol]
   Genes: none (spontaneous)

4. Choline transport via proton symport (CHLt2)
   Choline [extracellular space] + H+ [extracellular space] ⇌ Choline [cytosol] + H+ [cytosol]
   Genes: WP_090206127.1

5. CO2 transporter via diffusion (CO2t)
   CO2 [extracellular space] ⇌ CO2 [cytosol]
   Genes: none (spontaneous)

6. Ethanol reversible transport (ETOHt)
   Ethanol [extracellular space] ⇌ Ethanol [cytosol]

7. H2O transport via diffusion (H2Ot)
   H2O [extracellular space] ⇌ H2O [cytosol]
   Genes: none (spontaneous)

8. H2St
   Hydrogen sulfide [extracellular space] ⇌ Hydrogen sulfide [cytosol]
   Genes: none (spontaneous)

9. Potassium reversible transport  via proton symport (Kt2r)
   H+ [extracellular space] + Potassium [extracellular space] → H+ [cytosol] + Potassium [cytosol]
   Genes: WP_090207863.1

10. Lactose transport via proton symport (LCTSt)
   H+ [extracellular space] + Lactose [extracellular space] ⇌ H+ [cytosol] + Lactose [cytosol]

11. Sodium proton antiporter  HNA is 11 (NAt3_1)
   Sodium [cytosol] + H+ [extracellular space] → H+ [cytosol] + Sodium [extracellular space]
   Genes: WP_090209205.1 or WP_090209208.1 or WP_090209211.1 or WP_090209215.1 or WP_090209219.1 or WP_090209224.1 or WP_090209265.1

12. Ammonia reversible transport (NH4t)
   Ammonium [extracellular space] ⇌ Ammonium [cytosol]
   Genes: WP_090204174.1 (can also be spontaneous)

13. NO transport (diffusion) (NOt)
   Nitric oxide [extracellular space] ⇌ Nitric oxide [cytosol]

14. O2 transport  diffusion (O2t)
   O2 [extracellular space] ⇌ O2 [cytosol]
   Genes: none (spontaneous)

15. Phosphate reversible transport via symport (PIt2r)
   H+ [extracellular space] + Phosphate [extracellular space] ⇌ H+ [cytosol] + Phosphate [cytosol]
   Genes: WP_090202390.1 or WP_090208456.1

16. Putrescine/ornithine antiporter (PTRCORNt7)
   Ornithine [cytosol] + Putrescine [extracellular space] ⇌ Putrescine [cytosol] + Ornithine [extracellular space]
   Genes: WP_090203944.1

17. SO4t4 2 (SO4t4_2)
   2 Sodium [extracellular space] + Sulfate [extracellular space] → 2 Sodium [cytosol] + Sulfate [cytosol]
   Genes: WP_090209562.1

18. Urea transport via facilitate diffusion (UREAt)
   Urea [extracellular space] ⇌ Urea [cytosol]